Organism: Zea mays
Source: MapMan bin assignment (MapMan store resource 537)

Genes assigned to this bin (3):
- LOC100283555 (prolyl-tRNA synthetase)
- LOC103648437 (proline--tRNA ligase, cytoplasmic)
- LOC100272402 (Proline--tRNA ligase cytoplasmic)

MapMan bin: Protein biosynthesis > aminoacyl-tRNA synthetase activities > proline-tRNA ligase
Identifier: 17.2.17
Parent bin: Protein biosynthesis > aminoacyl-tRNA synthetase activities
